Melnick-Needles syndrome
Mus musculus, Rat Genome Database disease ontology annotations

An otopalatodigital syndrome spectrum disorder characterized by short stature, facial dysmorphism, osseous abnormalities involving the majority of the axial and appendicular skeleton resulting in impaired speech and masticatory problems that has material basis in heterozygous or hemizygous mutation in the FLNA gene on chromosome Xq28.

Identifier: DOID:0111788
Synonyms: Melnick Needles Osteodysplasty; MNS; Osteodysplasty of Melnick and Needles
Parent terms: is a X-linked monogenic disease; is a otopalatodigital syndrome spectrum disorder
Evidence codes: ISO sequence orthology

Genes annotated directly (1):
- Flna (filamin, alpha): ISO from OMIM; ISO from ClinVar PMID:10982489
